A KEGG organism pathway
Organism: Amycolatopsis orientalis (Prokaryotes > Bacteria > Actinomycetota > Amycolatopsis)
The steps and any description are KEGG's general ones. This genome's genes are matched to them by orthology.

## Reaction sequence 1 (genes listed for only part of it)
1) Pretetramid => 6-Methylpretetramide. S-Adenosyl-L-methionine + Pretetramid <=> S-Adenosyl-L-homocysteine + 6-Methylpretetramide (R09189, EC 2.1.1.-). Catalysed by C-methyltransferase: SD37_34170.
2) 6-Methylpretetramide => 4-Hydroxy-6-methylpretetramide. Reaction R05463. No gene is listed for this step.
3) 4-Hydroxy-6-methylpretetramide => 4-Keto-anhydrotetracycline. 4-Hydroxy-6-methylpretetramide + NADPH + Oxygen + H+ <=> 4-Keto-anhydrotetracycline + NADP+ + H2O (R05462, EC 1.14.13.233). Catalysed by 6-methylpretetramide 4-monooxygenase / 4-hydroxy-6-methylpretetramide 12a-monooxygenase: SD37_34185.
Alternative to steps 2-3: 6-Methylpretetramide => 4-Keto-anhydrotetracycline. 6-Methylpretetramide + 2 NADPH + 2 H+ + 2 Oxygen <=> 4-Keto-anhydrotetracycline + 2 NADP+ + 2 H2O (R09190, EC 1.14.13.232, 1.14.13.233). Catalysed by 6-methylpretetramide 4-monooxygenase / 4-hydroxy-6-methylpretetramide 12a-monooxygenase: SD37_34185.
4) 4-Keto-anhydrotetracycline => 4-Amino-anhydrotetracycline. Reaction R09197. No gene is listed for this step.
5) 4-Amino-anhydrotetracycline => Anhydrotetracycline. 4-Amino-anhydrotetracycline + 2 S-Adenosyl-L-methionine <=> Anhydrotetracycline + 2 S-Adenosyl-L-homocysteine (R09191, EC 2.1.1.335). Catalysed by 4-amino-anhydrotetracycline N4-methyltransferase: SD37_34205.
6) Anhydrotetracycline => 5a,11a-Dehydrotetracycline. Anhydrotetracycline + Oxygen + NADPH + H+ <=> 5a,11a-Dehydrotetracycline + NADP+ + H2O (R04060, EC 1.14.13.38). Catalysed by anhydrotetracycline 6-monooxygenase / 5a,11a-dehydrotetracycline 5-monooxygenase: SD37_34210.
7) 5a,11a-Dehydrotetracycline => Tetracycline. Reaction R05459. No gene is listed for this step.
8) From the product of step 6: 5a,11a-Dehydrotetracycline => 5a,11a-Dehydrooxytetracycline. 5a,11a-Dehydrotetracycline + NADPH + H+ + Oxygen <=> 5a,11a-Dehydrooxytetracycline + NADP+ + H2O (R09198, EC 1.14.13.234). Catalysed by anhydrotetracycline 6-monooxygenase / 5a,11a-dehydrotetracycline 5-monooxygenase: SD37_34210.
9) 5a,11a-Dehydrooxytetracycline => Oxytetracycline. Reaction R09192. No gene is listed for this step.

## Further reactions
Tetracycline => Chlortetracycline. Tetracycline + FADH2 + Cl- + Oxygen + H+ <=> Chlortetracycline + FAD + 2 H2O (R11478, EC 1.14.19.49). Catalysed by tetracycline 7-halogenase / FADH2 O2-dependent halogenase: SD37_34235.
Malonyl-CoA + Malonamoyl-[acyl-carrier protein] => 18-Carbamoyl-3,5,7,9,11,13,15,17-octaoxooctadecanoyl-[acp]. Malonamoyl-[acyl-carrier protein] + 8 Malonyl-CoA <=> 18-Carbamoyl-3,5,7,9,11,13,15,17-octaoxooctadecanoyl-[acp] + 8 CO2 + 8 CoA (R11516, EC 2.3.1.260). Catalysed by minimal PKS ketosynthase (KS/KS alpha): SD37_34200, SD37_09325; minimal PKS chain-length factor (CLF/KS beta): SD37_34300, SD37_09330; minimal PKS acyl carrier protein: SD37_34250, SD37_09335.
18-Carbamoyl-3,5,7,9,11,13,15,17-octaoxooctadecanoyl-[acp] => C-9 Reduced nonaketamide. 18-Carbamoyl-3,5,7,9,11,13,15,17-octaoxooctadecanoyl-[acp] + NADPH + H+ <=> C-9 Reduced nonaketamide + NADP+ (R06642, EC 1.1.1.-). Catalysed by ketoreductase: SD37_09340.
Nonaketamide monocyclic intermediate <=> Nonaketamide tricyclic intermediate (R09188). Catalysed by cyclase: SD37_34190.

## Other genes on the map
SD37_34215: hypothetical protein [K21297; EC 1.5.1.36]

The pathway described above: Tetracycline biosynthesis - Amycolatopsis orientalis
KEGG pathway aori00253
Class: Metabolism > Metabolism of terpenoids and polyketides

## Modules complete in this genome
Type II polyketide backbone biosynthesis, acyl-CoA + malonyl-CoA => polyketide (M00778)
